(R,R)-butane-2,3-diol biosynthesis in Phialophora macrospora

Class: Polyol metabolism. Proteins placed by automatic annotation (unreviewed entries).

Sub-pathway: (R,R)-butane-2,3-diol from pyruvate
Step 2 of 3: acetolactate decarboxylase (EC 4.1.1.5). Genes: PV04_01140 (A0A0D2GKS6)
  (2S)-2-acetolactate + H(+) = (R)-acetoin + CO2 [RHEA:21580]
